Bacterial chemotaxis - Halobacillus shinanisalinarum
KEGG pathway hshi02030
Organism: Halobacillus shinanisalinarum (Prokaryotes > Bacteria > Bacilli > Halobacillus)
Genes are placed on KEGG's reference pathway by orthology. The organism may not use every step.
Class: Cellular Processes > Cell motility

Chemotaxis is the process by which cells sense chemical gradients in their environment and then move towards more favorable conditions. In chemotaxis, events at the receptors control autophosphorylation of the CheA histidine kinase, and the phosphohistidine is the substrate for the response regulator CheY, which catalyzes the transfer of the phosphoryl group to a conserved aspartate. The resulting CheY-P can interact with the switch mechanism in the motor. This interaction causes a change in behavior, such as in direction or speed of rotation of flagella.

Interactions and regulation (reference wiring, genes placed by orthology)
Key: -> activation, -| inhibition, => induced expression, =| repressed expression, --- binding, -+- dissociation, ..> indirect effect, -/- lost interaction, ... state change.
MUO14_23140 [cheA] -> MUO14_23090 [cheY]; MUO14_21815 [cheV] (phosphorylation)
MUO14_23090 [cheY] ..> the complex of fliY + fliM + fliG
the complex of fliY + fliM + fliG ..> the complex of motP + motB
fliY -| MUO14_23090 [cheY] (dephosphorylation)
D-Ribose -> rbsB

Genes
rbsB (MUO14_07825): ribose ABC transporter substrate-binding protein RbsB [K10439]
MUO14_23140: chemotaxis protein CheA [K03407; EC 2.7.13.3]
MUO14_23145: chemotaxis protein CheW [K03408]
MUO14_23090: response regulator [K03413]
MUO14_21815: chemotaxis protein [K03415]
MUO14_23155: chemotaxis protein CheD [K03411; EC 3.5.1.44]
MUO14_00800: protein-glutamate O-methyltransferase CheR [K00575; EC 2.1.1.80]
fliG (MUO14_23025): flagellar motor switch protein FliG [K02410]
fliM (MUO14_23080): flagellar motor switch protein FliM [K02416]
fliY (MUO14_23085): flagellar motor switch phosphatase FliY [K02417]
motP (MUO14_04080): flagellar motor protein MotP [K02556]
motB (MUO14_04075): flagellar motor protein MotB [K02557]
